D-alanine biosynthesis in Massilia violaceinigra

Class: Amino-acid biosynthesis. Proteins placed by automatic annotation (unreviewed entries).

Sub-pathway: D-alanine from L-alanine
Step 1 of 1: alanine racemase (EC 5.1.1.1). Genes: alr (CR152_28215, A0A2D2DSK5)
  L-alanine = D-alanine [RHEA:20249]
